Glycosylphosphatidylinositol-anchor biosynthesis in Gaiella occulta

Class: Glycolipid biosynthesis. Proteins placed by automatic annotation (unreviewed entries).

Other members. Genes: Gocc_2192 (A0A7M2YVP4)
